EMBL GEMs Smaragdicoccus niigatensis DSM 44881 NBRC 103563: Methylglyoxal Metabolism
Organism: Smaragdicoccus niigatensis DSM 44881 NBRC 103563
4 reactions and 5 genes.
The model file names no subsystems; reactions are grouped by the subsystem or pathway that their identifiers have in BiGG, VMH, KEGG or MetaCyc, so a group may be only a fragment of its pathway.

1. Hydroxyacylglutathione hydrolase, EC 3.1.2.6
   H2O + (R)-S-Lactoylglutathione -> Reduced glutathione + H+ + D-Lactate  (cytosol)
   Genes: WP_018160943.1 or WP_018162943.1

2. Methylglyoxal synthase, EC 4.2.3.3
   Dihydroxyacetone phosphate -> Methylglyoxal + Phosphate  (cytosol)
   Genes: none (spontaneous)

3. Aldose reductase (methylglyoxal), EC 1.1.1.-
   H+ + Methylglyoxal + NADPH -> Acetol + NADP+  (cytosol)
   Genes: WP_018162532.1 or WP_026306721.1

4. L-Lactaldehyde:NADP+ 1-oxidoreductase, EC 1.2.1.49
   H+ + Methylglyoxal + NADPH -> L-Lactaldehyde + NADP+  (cytosol)
   Genes: WP_026306690.1